Isoleucine, leucine, valine biosynthesis in Brasilonema sennae CENA114

Genome GCF_006968745.1 (Cyanobacteriota); 10 of 11 orthologous groups present.

- IlvA, Threonine deaminase (COG1171; EC 4.3.1.19): DP114_RS04055 (WP_171975509.1, 322 aa), DP114_RS15710 (WP_171976533.1, 503 aa)
  L-threonine = 2-oxobutanoate + NH4(+)
- IlvB, Acetolactate synthase large subunit (COG0028; EC 2.2.1.6): DP114_RS02715 (WP_171975380.1, 623 aa), DP114_RS21320 (WP_171977073.1, 631 aa), DP114_RS24200 (WP_169268155.1, 547 aa)
  2 pyruvate + H(+) = (2S)-2-acetolactate + CO2
- IlvH, Acetolactate synthase small subunit (COG0440; EC 2.2.1.6): DP114_RS04365 (WP_171975537.1, 173 aa)
  2 pyruvate + H(+) = (2S)-2-acetolactate + CO2
- IlvC, Ketol-acid reductoisomerase (COG0059; EC 1.1.1.86): DP114_RS13745 (WP_171976346.1, 489 aa), DP114_RS25515 (WP_169267002.1, 330 aa)
  (1) (2R)-2,3-dihydroxy-3-methylbutanoate + NADP(+) = (2S)-2-acetolactate + NADPH + H(+). (2) (2R,3R)-2,3-dihydroxy-3-methylpentanoate + NADP(+) = (S)-2-ethyl-2-hydroxy-3-oxobutanoate + NADPH + H(+)
- IlvD, Dihydroxyacid dehydratase (COG0129; EC 4.2.1.9): DP114_RS11345 (WP_171978164.1, 614 aa)
  (2R)-2,3-dihydroxy-3-methylbutanoate = 3-methyl-2-oxobutanoate + H2O
- LeuA, Isopropylmalate synthase (COG0119; EC 2.3.3.13): DP114_RS11195 (WP_169266002.1, 379 aa), DP114_RS18575 (WP_171976803.1, 392 aa), DP114_RS20430 (WP_169265495.1, 533 aa), DP114_RS21605 (WP_171977097.1, 540 aa), DP114_RS30895 (WP_169265746.1, 540 aa)
  3-methyl-2-oxobutanoate + acetyl-CoA + H2O = (2S)-2-isopropylmalate + CoA + H(+)
- LeuC, 3-isopropylmalate dehydratase large subunit (COG0065; EC 4.2.1.33): DP114_RS18545 (WP_171976798.1, 569 aa), DP114_RS30295 (WP_246162900.1, 447 aa)
  (2R,3S)-3-isopropylmalate = (2S)-2-isopropylmalate
- LeuD, 3-isopropylmalate dehydratase small subunit (COG0066; EC 4.2.1.33): DP114_RS09395 (WP_169265201.1, 181 aa), DP114_RS18545 (WP_171976798.1, 569 aa)
  (2R,3S)-3-isopropylmalate = (2S)-2-isopropylmalate
- IlvE, Branched-chain amino acid aminotransferase (COG0115; EC 2.6.1.42): DP114_RS18195 (WP_169263448.1, 261 aa)
  L-leucine + 2-oxoglutarate = 4-methyl-2-oxopentanoate + L-glutamate
- AspB, Alanine aminotransferase (COG0436; EC 2.6.1.2): DP114_RS04960 (WP_171975595.1, 394 aa), DP114_RS05445 (WP_171975645.1, 411 aa), DP114_RS07025 (WP_171975772.1, 372 aa), DP114_RS09735 (WP_171975983.1, 390 aa), DP114_RS22370 (WP_171977165.1, 388 aa), DP114_RS25015 (WP_171977400.1, 391 aa), DP114_RS30160 (WP_169267909.1, 400 aa)
  L-alanine + 2-oxoglutarate = pyruvate + L-glutamate
Not found in this genome: TyrB (COG1448)
